Organism: Eggerthella lenta DSM 2243. Proteins placed by automatic annotation (unreviewed entries).

Sub-pathway: (S)-tetrahydrodipicolinate from L-aspartate
Step 1 of 4: aspartate kinase (EC 2.7.2.4). Genes: Elen_2702 (C8WMF6)
  L-aspartate + ATP = 4-phospho-L-aspartate + ADP [RHEA:23776]
Step 2 of 4: aspartate-semialdehyde dehydrogenase (EC 1.2.1.11). Genes: asd (Elen_2701, C8WMF5)
  L-aspartate 4-semialdehyde + phosphate + NADP(+) = 4-phospho-L-aspartate + NADPH + H(+) [RHEA:24284]
Step 3 of 4: 4-hydroxy-tetrahydrodipicolinate synthase (EC 4.3.3.7). Genes: dapA (Elen_1626, C8WHK3)
  L-aspartate 4-semialdehyde + pyruvate = (2S,4S)-4-hydroxy-2,3,4,5-tetrahydrodipicolinate + H2O + H(+) [RHEA:34171]
Step 4 of 4: 4-hydroxy-tetrahydrodipicolinate reductase (EC 1.17.1.8). Genes: dapB (Elen_1627, C8WHK4)
  (S)-2,3,4,5-tetrahydrodipicolinate + NAD(+) + H2O = (2S,4S)-4-hydroxy-2,3,4,5-tetrahydrodipicolinate + NADH + H(+) [RHEA:35323]
  (S)-2,3,4,5-tetrahydrodipicolinate + NADP(+) + H2O = (2S,4S)-4-hydroxy-2,3,4,5-tetrahydrodipicolinate + NADPH + H(+) [RHEA:35331]
Step 4 of 4: 4-hydroxy-tetrahydrodipicolinate reductase (EC 1.17.1.8). Genes: dapB (Elen_0454, C8WLB0)
  (S)-2,3,4,5-tetrahydrodipicolinate + NADP(+) + H2O = (2S,4S)-4-hydroxy-2,3,4,5-tetrahydrodipicolinate + NADPH + H(+) [RHEA:35331]
  (S)-2,3,4,5-tetrahydrodipicolinate + NAD(+) + H2O = (2S,4S)-4-hydroxy-2,3,4,5-tetrahydrodipicolinate + NADH + H(+) [RHEA:35323]

Sub-pathway: DL-2,6-diaminopimelate from (S)-tetrahydrodipicolinate
Step 1 of 1: diaminopimelate dehydrogenase (EC 1.4.1.16). Genes: Elen_0753 (C8WMV1)
  meso-2,6-diaminopimelate + NADP(+) + H2O = (S)-2-amino-6-oxoheptanedioate + NH4(+) + NADPH + H(+) [RHEA:13561]

Sub-pathway: L-lysine from DL-2,6-diaminopimelate
Step 1 of 1: diaminopimelate decarboxylase (EC 4.1.1.20). Genes: lysA (Elen_0279, C8WK38)
  meso-2,6-diaminopimelate + H(+) = L-lysine + CO2 [RHEA:15101]

Pathway: L-lysine biosynthesis via DAP pathway (amino-acid biosynthesis) in Eggerthella lenta DSM 2243.
